Organism: Capsella grandiflora
Source: PlantRegMap
Method: promoter scan with the factor's binding motif, no further support

Genes with the motif in their promoter (124):
Cagra.0003s0028, Cagra.0007s0004, Cagra.0050s0020, Cagra.0084s0016, Cagra.0084s0017, Cagra.0133s0052, Cagra.0133s0053, Cagra.0133s0084, Cagra.0133s0095, Cagra.0216s0008, Cagra.0255s0031, Cagra.0255s0032, Cagra.0301s0035, Cagra.0334s0007, Cagra.0338s0005, Cagra.0434s0045, Cagra.0534s0035, Cagra.0537s0022, Cagra.0568s0167, Cagra.0573s0003, Cagra.0612s0038, Cagra.0612s0068, Cagra.0666s0018, Cagra.0690s0003, Cagra.0698s0032,
Cagra.0712s0031, Cagra.0769s0022, Cagra.0796s0024, Cagra.0799s0057, Cagra.0824s0115, Cagra.0834s0030, Cagra.0906s0012, Cagra.0926s0098, Cagra.0926s0099, Cagra.0926s0121, Cagra.0943s0007, Cagra.0993s0048, Cagra.0993s0049, Cagra.1013s0030, Cagra.1043s0037, Cagra.1085s0060, Cagra.1103s0007, Cagra.1209s0006, Cagra.1226s0103, Cagra.1232s0011, Cagra.12501s0004, Cagra.1255s0005, Cagra.13025s0006, Cagra.13365s0001, Cagra.13365s0007,
Cagra.1390s0004, Cagra.1390s0018, Cagra.14002s0002, Cagra.1491s0004, Cagra.1504s0021, Cagra.1508s0021, Cagra.1508s0060, Cagra.1508s0092, Cagra.15463s0002, Cagra.1561s0018, Cagra.1561s0040, Cagra.1613s0002, Cagra.1618s0010, Cagra.1629s0057, Cagra.1629s0058, Cagra.1655s0040, Cagra.1670s0022, Cagra.1671s0097, Cagra.1671s0110, Cagra.1671s0194, Cagra.1671s0322, Cagra.1671s0365, Cagra.1695s0002, Cagra.1707s0014, Cagra.1905s0001,
Cagra.1954s0007, Cagra.1954s0016, Cagra.2026s0006, Cagra.2117s0031, Cagra.21650s0002, Cagra.2179s0025, Cagra.2192s0009, Cagra.2236s0020, Cagra.2240s0025, Cagra.2306s0016, Cagra.2400s0001, Cagra.24049s0001, Cagra.2438s0044, Cagra.2460s0018, Cagra.2460s0036, Cagra.2481s0005, Cagra.25683s0001, Cagra.2629s0007, Cagra.2864s0005, Cagra.2961s0026, Cagra.2968s0001, Cagra.3055s0004, Cagra.3138s0007, Cagra.3258s0002, Cagra.3356s0002,
Cagra.3356s0088, Cagra.3373s0040, Cagra.3957s0019, Cagra.4122s0005, Cagra.4235s0003, Cagra.4329s0001, Cagra.4395s0098, Cagra.4395s0130, Cagra.4396s0028, Cagra.4491s0012, Cagra.4739s0015, Cagra.5058s0011, Cagra.5249s0008, Cagra.6011s0016, Cagra.6054s0002, Cagra.6420s0003, Cagra.6677s0003, Cagra.6692s0007, Cagra.7974s0005, Cagra.8496s0002, Cagra.8635s0001, Cagra.8707s0003, Cagra.8874s0002, Cagra.9501s0012

Regulon: Cagra.7985s0003 targets
